Bathycoccus prasinos RCC5417
============================

Carbohydrate-active enzymes of this genome, by CAZy family (locus or protein name [GenBank protein]).
Taxonomy ID: 41875
Lineage: cellular organisms; Eukaryota; Viridiplantae; Chlorophyta; Mamiellophyceae; Mamiellales; Bathycoccaceae; Bathycoccus
Glycoside Hydrolases (GH) in 51 proteins; GlycosylTransferases (GT) in 174 proteins; Carbohydrate Esterases (CE) in 1 proteins; Auxiliary Activitys (AA) in 4 proteins; Carbohydrate-Binding Modules (CBM) in 21 proteins

GH2
  BATHY1_LOCUS1578 [CAL6307903.1]
GH5
  BATHY1_LOCUS6696 (fragment) [CAL6432722.1]
  BATHY1_LOCUS1601 [CAL6308898.1]
  BATHY1_LOCUS2509 [CAL6331736.1]
  BATHY1_LOCUS2763 [CAL6337757.1]
GH13
  BATHY1_LOCUS3715 [CAL6360472.1]
  BATHY1_LOCUS6443 (fragment) [CAL6425868.1]
GH14
  BATHY1_LOCUS7095 [CAL6442381.1]
  BATHY1_LOCUS3387 [CAL6352749.1]
  BATHY1_LOCUS7283 [CAL6445825.1]
GH17
  BATHY1_LOCUS1962 (fragment) [CAL6318802.1]
  BATHY1_LOCUS1965 (fragment) [CAL6318870.1]
  BATHY1_LOCUS1966 (fragment) [CAL6318895.1]
GH18
  BATHY1_LOCUS2135 [CAL6322820.1]
GH28
  BATHY1_LOCUS3069 [CAL6344981.1]
GH30
  BATHY1_LOCUS1963 [CAL6318824.1]
GH31
  BATHY1_LOCUS3244 [CAL6349188.1]
  BATHY1_LOCUS5931 [CAL6413351.1]
  BATHY1_LOCUS3360 [CAL6351856.1]
GH33
  BATHY1_LOCUS2261 (fragment) [CAL6325884.1]
  BATHY1_LOCUS6899 [CAL6437176.1]
  BATHY1_LOCUS5021 [CAL6391587.1]
GH36
  BATHY1_LOCUS5230 (fragment) [CAL6396616.1]
GH37
  BATHY1_LOCUS4466 [CAL6378266.1]
GH47
  BATHY1_LOCUS4232 [CAL6372857.1]
  BATHY1_LOCUS1186 (fragment) [CAL6298496.1]
  BATHY1_LOCUS2623 (fragment) [CAL6334438.1]
  BATHY1_LOCUS2611 [CAL6334158.1]
GHnc
  BATHY1_LOCUS2030 (fragment) [CAL6320444.1]
  BATHY1_LOCUS4647 [CAL6382655.1]
  BATHY1_LOCUS5574 [CAL6404845.1]
  BATHY1_LOCUS6809 [CAL6435358.1]
  BATHY1_LOCUS3075 [CAL6345116.1]
  BATHY1_LOCUS2947 [CAL6342009.1]
  BATHY1_LOCUS5677 [CAL6407338.1]
  BATHY1_LOCUS1777 [CAL6314317.1]
  BATHY1_LOCUS726 [CAL6287203.1]
  BATHY1_LOCUS2028 [CAL6320390.1]
  BATHY1_LOCUS2044 [CAL6320782.1]
  BATHY1_LOCUS4534 [CAL6379987.1]
  BATHY1_LOCUS300 [CAL6276406.1]
  BATHY1_LOCUS6657 [CAL6431899.1]
  BATHY1_LOCUS3210 [CAL6348320.1]
  BATHY1_LOCUS1475 [CAL6305322.1]
  BATHY1_LOCUS6558 [CAL6429506.1]
GT1
  BATHY1_LOCUS3580 (fragment) [CAL6357341.1]
GT2
  BATHY1_LOCUS791 [CAL6288512.1]
  BATHY1_LOCUS435 [CAL6280061.1]
  BATHY1_LOCUS5607 [CAL6405624.1]
  BATHY1_LOCUS3263 [CAL6349683.1]
  BATHY1_LOCUS1069 (fragment) [CAL6295079.1]
  BATHY1_LOCUS3225 [CAL6348691.1]
  BATHY1_LOCUS3927 [CAL6365408.1]
  BATHY1_LOCUS2959 [CAL6342292.1]
GT4
  BATHY1_LOCUS1594 (fragment) [CAL6308561.1]
  BATHY1_LOCUS1368 [CAL6302563.1]
  BATHY1_LOCUS5824 [CAL6410846.1]
  BATHY1_LOCUS399 [CAL6278668.1]
  BATHY1_LOCUS1594 [CAL6308610.1]
  BATHY1_LOCUS6097 [CAL6417582.1]
  BATHY1_LOCUS1594 (fragment) [CAL6308586.1]
  BATHY1_LOCUS3566 [CAL6356981.1]
  BATHY1_LOCUS4836 [CAL6387167.1]
GT4+GT41
  BATHY1_LOCUS2852 [CAL6339740.1]
GT5
  BATHY1_LOCUS2318 [CAL6327169.1]
  BATHY1_LOCUS2185 [CAL6323993.1]
  BATHY1_LOCUS5301 [CAL6398226.1]
  BATHY1_LOCUS7121 [CAL6442920.1]
GT8
  BATHY1_LOCUS4872 [CAL6388027.1]
GT20
  BATHY1_LOCUS6219 [CAL6420604.1]
  BATHY1_LOCUS2910 [CAL6341136.1]
GT22
  BATHY1_LOCUS1204 [CAL6298846.1]
  BATHY1_LOCUS5083 [CAL6393059.1]
  BATHY1_LOCUS4109 [CAL6369899.1]
GT23
  BATHY1_LOCUS1561 [CAL6307308.1]
GT24
  BATHY1_LOCUS2814 [CAL6338865.1]
GT28
  BATHY1_LOCUS1587 [CAL6308203.1]
GT29
  BATHY1_LOCUS6932 [CAL6437914.1]
  BATHY1_LOCUS3517 [CAL6355803.1]
  BATHY1_LOCUS2878 [CAL6340380.1]
  BATHY1_LOCUS3413 [CAL6353352.1]
GT32
  BATHY1_LOCUS426 [CAL6279954.1]
  BATHY1_LOCUS352 [CAL6277653.1]
GT33
  BATHY1_LOCUS2124 [CAL6322588.1]
GT34
  BATHY1_LOCUS3468 [CAL6354637.1]
  BATHY1_LOCUS202 [CAL6274048.1]
GT35
  BATHY1_LOCUS2580 [CAL6333386.1]
  BATHY1_LOCUS1424 (fragment) [CAL6303919.1]
GT47
  BATHY1_LOCUS3286 (fragment) [CAL6350187.1]
  BATHY1_LOCUS4658 (fragment) [CAL6382920.1]
  BATHY1_LOCUS1297 [CAL6300863.1]
  BATHY1_LOCUS2772 (fragment) [CAL6337968.1]
GT48+GT48
  BATHY1_LOCUS3774 (fragment) [CAL6361845.1]
GT49
  BATHY1_LOCUS388 [CAL6278493.1]
GT50
  BATHY1_LOCUS6592 [CAL6430340.1]
GT58
  BATHY1_LOCUS5546 (fragment) [CAL6404128.1]
GT64
  BATHY1_LOCUS2609 (fragment) [CAL6334115.1]
  BATHY1_LOCUS2350 (fragment) [CAL6327889.1]
GT66
  BATHY1_LOCUS4314 [CAL6374833.1]
GT71
  BATHY1_LOCUS2964 [CAL6342415.1]
GT76
  BATHY1_LOCUS6966 [CAL6438638.1]
GT77
  BATHY1_LOCUS1775 [CAL6314271.1]
  BATHY1_LOCUS5923 [CAL6413168.1]
  BATHY1_LOCUS3240 [CAL6349092.1]
  BATHY1_LOCUS6087 [CAL6417338.1]
GT77+GT77
  BATHY1_LOCUS5199 [CAL6395875.1]
GT90
  BATHY1_LOCUS2676 [CAL6335579.1]
GT95
  BATHY1_LOCUS5630 [CAL6406162.1]
  BATHY1_LOCUS6342 [CAL6423473.1]
  BATHY1_LOCUS6307 [CAL6422712.1]
  BATHY1_LOCUS3846 [CAL6363584.1]
  BATHY1_LOCUS1483 [CAL6305492.1]
GT96
  BATHY1_LOCUS3096 [CAL6345646.1]
  BATHY1_LOCUS5925 [CAL6413216.1]
GT116
  BATHY1_LOCUS2639 (fragment) [CAL6334804.1]
GTnc
  BATHY1_LOCUS4843 [CAL6387316.1]
  BATHY1_LOCUS3685 [CAL6359779.1]
  BATHY1_LOCUS3944 [CAL6365817.1]
  BATHY1_LOCUS2257 [CAL6325786.1]
  BATHY1_LOCUS2646 [CAL6334955.1]
  BATHY1_LOCUS4442 [CAL6377768.1]
  BATHY1_LOCUS5829 (fragment) [CAL6410955.1]
  BATHY1_LOCUS7218 [CAL6444884.1]
  BATHY1_LOCUS3478 [CAL6354832.1]
  BATHY1_LOCUS3716 [CAL6360494.1]
  BATHY1_LOCUS33 [CAL6269841.1]
  BATHY1_LOCUS5588 [CAL6405168.1]
  BATHY1_LOCUS927 [CAL6291713.1]
  BATHY1_LOCUS4313 [CAL6374809.1]
  BATHY1_LOCUS2384 [CAL6328663.1]
  BATHY1_LOCUS1786 [CAL6314534.1]
  BATHY1_LOCUS2374 [CAL6328432.1]
  BATHY1_LOCUS5477 [CAL6402303.1]
  BATHY1_LOCUS7166 [CAL6443848.1]
  BATHY1_LOCUS2746 [CAL6337382.1]
  BATHY1_LOCUS1118 [CAL6296187.1]
  BATHY1_LOCUS3446 [CAL6354140.1]
  BATHY1_LOCUS5723 [CAL6408444.1]
  BATHY1_LOCUS5713 [CAL6408204.1]
  BATHY1_LOCUS2608 (fragment) [CAL6334092.1]
  BATHY1_LOCUS440 [CAL6280123.1]
  BATHY1_LOCUS2888 [CAL6340616.1]
  BATHY1_LOCUS5851 [CAL6411475.1]
  BATHY1_LOCUS2843 [CAL6339523.1]
  BATHY1_LOCUS6456 [CAL6426144.1]
  BATHY1_LOCUS3860 [CAL6363941.1]
  BATHY1_LOCUS693 [CAL6286408.1]
  BATHY1_LOCUS896 [CAL6290950.1]
  BATHY1_LOCUS4596 [CAL6381423.1]
  BATHY1_LOCUS2400 [CAL6329023.1]
  BATHY1_LOCUS7219 [CAL6444900.1]
  BATHY1_LOCUS3983 [CAL6366934.1]
  BATHY1_LOCUS2082 [CAL6321629.1]
  BATHY1_LOCUS373 [CAL6278165.1]
  BATHY1_LOCUS3631 [CAL6358551.1]
  BATHY1_LOCUS4341 [CAL6375473.1]
  BATHY1_LOCUS1978 [CAL6319186.1]
  BATHY1_LOCUS2645 [CAL6334933.1]
  BATHY1_LOCUS817 [CAL6289229.1]
  BATHY1_LOCUS4455 [CAL6378062.1]
  BATHY1_LOCUS7004 [CAL6440485.1]
  BATHY1_LOCUS1101 [CAL6295841.1]
  BATHY1_LOCUS2165 [CAL6323549.1]
  BATHY1_LOCUS4180 [CAL6371606.1]
  BATHY1_LOCUS270 (fragment) [CAL6275666.1]
  BATHY1_LOCUS2916 [CAL6341275.1]
  BATHY1_LOCUS4319 [CAL6374957.1]
  BATHY1_LOCUS2178 (fragment) [CAL6323856.1]
  BATHY1_LOCUS6871 [CAL6436595.1]
  BATHY1_LOCUS511 [CAL6281810.1]
  BATHY1_LOCUS3643 [CAL6358800.1]
  BATHY1_LOCUS7350 [CAL6446718.1]
  BATHY1_LOCUS5598 [CAL6405408.1]
  BATHY1_LOCUS6690 [CAL6432580.1]
  BATHY1_LOCUS625 [CAL6284717.1]
  BATHY1_LOCUS5775 [CAL6409684.1]
  BATHY1_LOCUS4158 [CAL6371039.1]
  BATHY1_LOCUS3487 [CAL6355047.1]
  BATHY1_LOCUS5064 [CAL6392610.1]
  BATHY1_LOCUS3195 [CAL6347926.1]
  BATHY1_LOCUS1550 [CAL6307059.1]
  BATHY1_LOCUS6783 [CAL6434816.1]
  BATHY1_LOCUS6092 [CAL6417458.1]
  BATHY1_LOCUS223 (fragment) [CAL6274499.1]
  BATHY1_LOCUS6957 [CAL6438440.1]
  BATHY1_LOCUS2441 [CAL6329978.1]
  BATHY1_LOCUS336 [CAL6277259.1]
  BATHY1_LOCUS6682 [CAL6432431.1]
  BATHY1_LOCUS2462 [CAL6330630.1]
  BATHY1_LOCUS5994 [CAL6415092.1]
  BATHY1_LOCUS2624 (fragment) [CAL6334461.1]
  BATHY1_LOCUS7035 [CAL6441144.1]
  BATHY1_LOCUS5857 [CAL6411625.1]
  BATHY1_LOCUS5498 [CAL6403086.1]
  BATHY1_LOCUS288 (fragment) [CAL6276141.1]
  BATHY1_LOCUS656 [CAL6285511.1]
  BATHY1_LOCUS1650 (fragment) [CAL6310298.1]
  BATHY1_LOCUS2057 (fragment) [CAL6321073.1]
  BATHY1_LOCUS5941 [CAL6413588.1]
  BATHY1_LOCUS68 [CAL6270701.1]
  BATHY1_LOCUS2436 [CAL6329856.1]
  BATHY1_LOCUS872 [CAL6290358.1]
  BATHY1_LOCUS3760 [CAL6361535.1]
  BATHY1_LOCUS2685 (fragment) [CAL6335913.1]
  BATHY1_LOCUS4489 [CAL6378780.1]
  BATHY1_LOCUS3653 [CAL6359044.1]
  BATHY1_LOCUS1912 [CAL6317508.1]
  BATHY1_LOCUS3204 [CAL6348152.1]
  BATHY1_LOCUS2633 [CAL6334686.1]
  BATHY1_LOCUS284 [CAL6276032.1]
  BATHY1_LOCUS2330 [CAL6327451.1]
GTnc+GT2
  BATHY1_LOCUS104 [CAL6271530.1]
  BATHY1_LOCUS989 [CAL6293148.1]
CEnc
  BATHY1_LOCUS1035 [CAL6294206.1]
AA2
  BATHY1_LOCUS7050 (fragment) [CAL6441459.1]
  BATHY1_LOCUS3412 (fragment) [CAL6353330.1]
AAnc
  BATHY1_LOCUS4551 [CAL6380358.1]
  BATHY1_LOCUS3506 [CAL6355513.1]
CBM1+CBM1+CBM1+CBM1
  BATHY1_LOCUS2993 [CAL6343089.1]
CBM20
  BATHY1_LOCUS434 [CAL6280046.1]
  BATHY1_LOCUS5071 [CAL6392781.1]
  BATHY1_LOCUS5188 [CAL6395604.1]
CBM20+GH77
  BATHY1_LOCUS1257 (fragment) [CAL6299841.1]
CBM41+CBM48+GH13
  BATHY1_LOCUS6624 [CAL6431106.1]
CBM45
  BATHY1_LOCUS4611 [CAL6381778.1]
CBM45+CBM45
  BATHY1_LOCUS2414 [CAL6329357.1]
CBM48
  BATHY1_LOCUS6537 [CAL6429042.1]
  BATHY1_LOCUS6127 [CAL6418291.1]
  BATHY1_LOCUS602 [CAL6283969.1]
CBM48+GH13
  BATHY1_LOCUS2017 [CAL6320099.1]
  BATHY1_LOCUS5697 [CAL6407825.1]
  BATHY1_LOCUS6790 [CAL6434982.1]
  BATHY1_LOCUS928 [CAL6291740.1]
CBM50+CBM20
  BATHY1_LOCUS6583 [CAL6430121.1]
CBM53+CBM53+CBM53+GT5
  BATHY1_LOCUS2320 [CAL6327206.1]
CBM53+CBM53+GT5
  BATHY1_LOCUS2085 (fragment) [CAL6321702.1]
  BATHY1_LOCUS5317 [CAL6398585.1]